Pathway: Cysteine and methionine metabolism - Gloeobacter kilaueensis
KEGG pathway glj00270
Organism: Gloeobacter kilaueensis (Prokaryotes > Bacteria > Cyanobacteriota > Gloeobacter)
Projected from a reference pathway through KEGG orthologs, so not all of it need apply to this organism.
Class: Metabolism > Amino acid metabolism

Cysteine and methionine are sulfur-containing amino acids. Cysteine is synthesized from serine through different pathways in different organism groups. In bacteria and plants, cysteine is converted from serine (via acetylserine) by transfer of hydrogen sulfide. In animals, methionine-derived homocysteine is used as sulfur source and its condensation product with serine (cystathionine) is converted to cysteine. Cysteine is metabolized to pyruvate in multiple routes. Methionine is an essential amino acid, which animals cannot synthesize. In bacteria and plants, methionine is synthesized from aspartate. S-Adenosylmethionine (SAM), synthesized from methionine and ATP, is a methyl group donor in many important transfer reactions including DNA methylation for regulation of gene expression. SAM may also be used to regenerate methionine in the methionine salvage pathway.

Methionine degradation (module M00035, complete in this genome):
1. L-Methionine => S-Adenosyl-L-methionine. Orthophosphate + Diphosphate + S-Adenosyl-L-methionine <=> ATP + L-Methionine + H2O (R00177, EC 2.5.1.6). Catalysed by S-adenosylmethionine synthetase: metK (GKIL_2877).
2. S-Adenosyl-L-methionine => S-Adenosyl-L-homocysteine. S-Adenosyl-L-methionine + DNA cytosine <=> S-Adenosyl-L-homocysteine + 5-Methylcytosine in DNA (R04858, EC 2.1.1.37). Catalysed by DNA (cytosine-5)-methyltransferase 1: dcm (GKIL_0605), dcm (GKIL_0880), dcm (GKIL_2985).
3. S-Adenosyl-L-homocysteine => L-Homocysteine. S-Adenosyl-L-homocysteine + H2O <=> Adenosine + L-Homocysteine (R00192, EC 3.13.2.1). Catalysed by adenosylhomocysteinase: ahcY (GKIL_3568).
4. L-Serine + L-Homocysteine => L-Cystathionine. L-Serine + L-Homocysteine <=> L-Cystathionine + H2O (R01290, EC 4.2.1.22). Catalysed by cystathionine beta-synthase: GKIL_3014.

Cysteine biosynthesis, serine => cysteine (module M00021, complete in this genome):
1. L-Serine <=> O-Acetyl-L-serine. L-Serine + Acetyl-CoA <=> O-Acetyl-L-serine + CoA (R00586, EC 2.3.1.30). Catalysed by serine O-acetyltransferase: cysE (GKIL_2957).
2. O-Acetyl-L-serine + Hydrogen sulfide => L-Cysteine. O-Acetyl-L-serine + Hydrogen sulfide <=> L-Cysteine + Acetate (R00897, EC 2.5.1.47). Catalysed by cysteine synthase: cysK (GKIL_1200).

Methionine biosynthesis, aspartate => homoserine => methionine (module M00017, partly present):
1. L-Aspartate => 4-Phospho-L-aspartate. ATP + L-Aspartate <=> ADP + 4-Phospho-L-aspartate (R00480, EC 2.7.2.4). Catalysed by aspartate kinase: lysC (GKIL_3437).
2. 4-Phospho-L-aspartate => L-Aspartate 4-semialdehyde. L-Aspartate 4-semialdehyde + Orthophosphate + NADP+ <=> 4-Phospho-L-aspartate + NADPH + H+ (R02291, EC 1.2.1.11). Catalysed by aspartate-semialdehyde dehydrogenase: asd (GKIL_4120).
3. L-Aspartate 4-semialdehyde <=> L-Homoserine. L-Homoserine + NAD+ <=> L-Aspartate 4-semialdehyde + NADH + H+ (R01773, EC 1.1.1.3). Catalysed by homoserine dehydrogenase: GKIL_2818. Alternatively: L-Homoserine + NADP+ <=> L-Aspartate 4-semialdehyde + NADPH + H+ (R01775, EC 1.1.1.3). Catalysed by homoserine dehydrogenase: GKIL_2818.
4. L-Homoserine <=> O-Succinyl-L-homoserine. Reaction R01777. No gene is listed for this step.
5. O-Succinyl-L-homoserine => L-Cystathionine. Reaction R03260. No gene is listed for this step.
6. From the product of step 3: L-Homoserine => O-Phospho-L-homoserine. ATP + L-Homoserine <=> ADP + O-Phospho-L-homoserine (R01771, EC 2.7.1.39). Catalysed by homoserine kinase: thrB (GKIL_2312).
7. O-Phospho-L-homoserine => L-Cystathionine. Reaction R13363. No gene is listed for this step.
8. L-Cystathionine => L-Homocysteine. Reaction R01286. No gene is listed for this step.
9. L-Homocysteine => L-Methionine. 5-Methyltetrahydrofolate + L-Homocysteine <=> Tetrahydrofolate + L-Methionine (R00946, EC 2.1.1.13). Catalysed by 5-methyltetrahydrofolate--homocysteine methyltransferase: metH (GKIL_0991).

Further reactions:
* 5'-Methylthioadenosine => S-Methyl-5-thio-D-ribose 1-phosphate. 5'-Methylthioadenosine + Orthophosphate <=> Adenine + S-Methyl-5-thio-D-ribose 1-phosphate (R01402, EC 2.4.2.28). Catalysed by 5'-methylthioadenosine phosphorylase: mtaP (GKIL_1419); purine-nucleoside/S-methyl-5'-thioadenosine phosphorylase / adenosine deaminase: GKIL_1624.
* S-Methyl-5-thio-D-ribose 1-phosphate <=> S-Methyl-5-thio-D-ribulose 1-phosphate (R04420, EC 5.3.1.23). Catalysed by methylthioribose-1-phosphate isomerase: mtnA (GKIL_2503).
* S-Methyl-5-thio-D-ribulose 1-phosphate => 2,3-Diketo-5-methylthiopentyl-1-phosphate. S-Methyl-5-thio-D-ribulose 1-phosphate <=> 2,3-Diketo-5-methylthiopentyl-1-phosphate + H2O (R07392, EC 4.2.1.109). Catalysed by methylthioribulose-1-phosphate dehydratase: mtnB (GKIL_1169).
* 2,3-Diketo-5-methylthiopentyl-1-phosphate => 1,2-Dihydroxy-5-(methylthio)pent-1-en-3-one. 2,3-Diketo-5-methylthiopentyl-1-phosphate + H2O <=> 1,2-Dihydroxy-5-(methylthio)pent-1-en-3-one + Orthophosphate (R07395, EC 3.1.3.77). Catalysed by enolase-phosphatase E1: mtnC (GKIL_3118).
* 1,2-Dihydroxy-5-(methylthio)pent-1-en-3-one => 4-Methylthio-2-oxobutanoic acid. 1,2-Dihydroxy-5-(methylthio)pent-1-en-3-one + Oxygen <=> 4-Methylthio-2-oxobutanoic acid + Formate (R07364, EC 1.13.11.54). Catalysed by 1,2-dihydroxy-3-keto-5-methylthiopentene dioxygenase: mtnD (GKIL_1170).
* L-Cystathionine <=> L-Cysteine. L-Cystathionine + H2O <=> L-Cysteine + Ammonia + 2-Oxobutanoate (R01001, EC 4.4.1.1). Catalysed by cystathionine gamma-lyase: GKIL_3015.
* 1,2-Dihydroxy-5-(methylthio)pent-1-en-3-one => 3-(Methylthio)propanoate. 1,2-Dihydroxy-5-(methylthio)pent-1-en-3-one + Oxygen <=> 3-(Methylthio)propanoate + Formate + CO (R07363, EC 1.13.11.53). Catalysed by 1,2-dihydroxy-3-keto-5-methylthiopentene dioxygenase: mtnD.
* L-Aspartate 4-semialdehyde => L-Homocysteine. Hydrogen sulfide + L-Aspartate 4-semialdehyde + 2 Reduced ferredoxin + 2 H+ <=> L-Homocysteine + H2O + 2 Oxidized ferredoxin (R12505, EC 2.8.1.16). Catalysed by L-aspartate semialdehyde sulfurtransferase: GKIL_0338; L-aspartate semialdehyde sulfurtransferase ferredoxin: GKIL_3980.
* 2-Oxobutanoate <=> (S)-2-Aminobutanoate. (S)-2-Aminobutanoate + 2-Oxoglutarate <=> 2-Oxobutanoate + L-Glutamate (R10991, EC 2.6.1.42). Catalysed by branched-chain amino acid aminotransferase: dat (GKIL_0490), ilvE (GKIL_3533).
* gamma-L-Glutamyl-L-2-aminobutyrate => Ophthalmate. ATP + gamma-L-Glutamyl-L-2-aminobutyrate + Glycine <=> ADP + Orthophosphate + Ophthalmate (R10994, EC 6.3.2.3). Catalysed by glutathione synthase: gshB (GKIL_0010).
* L-Cysteine <=> Pyruvate. L-Cysteine + H2O <=> Hydrogen sulfide + Pyruvate + Ammonia (R00782, EC 4.4.1.1). Catalysed by cystathionine gamma-lyase: GKIL_3015.
* 3-Sulfino-L-alanine => 3-Sulfinylpyruvate. 3-Sulfino-L-alanine + 2-Oxoglutarate <=> 3-Sulfinylpyruvate + L-Glutamate (R02619, EC 2.6.1.1). Catalysed by aspartate aminotransferase: aspB (GKIL_2874).
* L-Cysteine <=> Mercaptopyruvate. L-Cysteine + 2-Oxoglutarate <=> Mercaptopyruvate + Glutamate (R00896, EC 2.6.1.1). Catalysed by aspartate aminotransferase: aspB.
* L-Cysteate <=> 3-Sulfopyruvate. L-Cysteate + 2-Oxoglutarate <=> 3-Sulfopyruvate + L-Glutamate (R02433, EC 2.6.1.1). Catalysed by aspartate aminotransferase: aspB.
* L-Cystine => Thiocysteine. L-Cystine + H2O <=> Pyruvate + Ammonia + Thiocysteine (R02408, EC 4.4.1.1). Catalysed by cystathionine gamma-lyase: GKIL_3015.
* L-Serine => Dehydroalanine. L-Serine <=> Dehydroalanine + H2O (R00590, EC 4.3.1.17). Catalysed by L-serine dehydratase: sdaA (GKIL_2588).
* 3-Phosphonooxypyruvate <=> 3-Phospho-D-glycerate. 3-Phospho-D-glycerate + NAD+ <=> 3-Phosphonooxypyruvate + NADH + H+ (R01513, EC 1.1.1.95). Catalysed by D-3-phosphoglycerate dehydrogenase / 2-oxoglutarate reductase: serA (GKIL_0932).
* O-Phospho-L-serine => L-Cysteine. O-Phospho-L-serine + Hydrogen sulfide <=> L-Cysteine + Orthophosphate (R07274, EC 2.5.1.47). Catalysed by cysteine synthase: cysK.
* O-Acetyl-L-serine => S-Sulfo-L-cysteine. O-Acetyl-L-serine + Thiosulfate <=> S-Sulfo-L-cysteine + Acetate (R03132, EC 2.5.1.144). Catalysed by S-sulfo-L-cysteine synthase (O-acetyl-L-serine-dependent): cysM (GKIL_1944).

Compounds on the reference map, across all species:
S-Adenosyl-L-methionine; S-Adenosyl-L-homocysteine; Pyruvate; L-Alanine; L-Aspartate; Glutathione; Sulfate; L-Serine; L-Methionine; Sulfite; L-Cysteine; 2-Oxobutanoate; L-Homocysteine; 5'-Methylthioadenosine; 3-Phospho-D-glycerate; L-Homoserine; Hydrogen sulfide; Methanethiol; L-Aspartate 4-semialdehyde; L-Cystine; L-Cysteate; 3-Sulfino-L-alanine; D-Cysteine; Mercaptopyruvate; O-Acetyl-L-serine; O-Phospho-L-serine; O-Acetyl-L-homoserine; O-Phospho-L-homoserine; O-Succinyl-L-homoserine; S-Adenosylmethioninamine; 4-Methylthio-2-oxobutanoic acid; 1-Aminocyclopropane-1-carboxylate; L-Homocystine; Thiocysteine; Dehydroalanine; L-Cystathionine; (S)-2-Aminobutanoate; L-Methionine S-oxide; 4-Phospho-L-aspartate; 5-Methylthio-D-ribose; N-Formylmethionine; 3-Phosphonooxypyruvate; S-Inosyl-L-homocysteine; S-Ribosyl-L-homocysteine; S-Methyl-5-thio-D-ribose 1-phosphate; S-Methyl-5-thio-D-ribulose 1-phosphate; Nicotianamine; Aminoacyl-L-methionine; S-Glutathionyl-L-cysteine; 3-Sulfinylpyruvate; 3-Sulfopyruvate; 3-Mercaptolactate; S-Sulfo-L-cysteine; Ethylene; 3-(Methylthio)propanoate; Sulfur dioxide; 1-Deoxy-D-xylulose 5-phosphate; HSO3-; (S)-3-Sulfolactate; (2R)-3-Sulfolactate; 1,2-Dihydroxy-5-(methylthio)pent-1-en-3-one; 2,3-Diketo-5-methylthiopentyl-1-phosphate; 2-Hydroxy-3-keto-5-methylthiopentenyl-1-phosphate; N-Acyl-L-homoserine lactone; 5'-S-Methyl-5'-thioinosine; gamma-L-Glutamyl-L-2-aminobutyrate; Ophthalmate; S-Methyl-1-thio-D-xylulose 5-phosphate

Modules complete in this genome:
* Cysteine biosynthesis, serine => cysteine (M00021)
* Methionine degradation (M00035)
* Cysteine biosynthesis, homocysteine + serine => cysteine (M00338)

Related pathways:
* Glycolysis / Gluconeogenesis; Alanine, aspartate and glutamate metabolism; Glycine, serine and threonine metabolism; Valine, leucine and isoleucine biosynthesis; Taurine and hypotaurine metabolism; Glutathione metabolism; Pyruvate metabolism; Propanoate metabolism; Pantothenate and CoA biosynthesis; Terpenoid backbone biosynthesis; Sulfur metabolism
